A KEGG organism pathway
Organism: Cercocebus atys (sooty mangabey) (Eukaryotes > Animals > Mammals > Primates)
Derived from the reference map by orthology, which does not show that the pathway is active here.

Genes
- CBR1 (105575413): carbonyl reductase [NADPH] 1 [K00079; EC 1.1.1.184, 1.1.1.189, 1.1.1.197]
- NAT1 (105601399): arylamine N-acetyltransferase 1 [K00622; EC 2.3.1.5]
- NAT2 (105601400): arylamine N-acetyltransferase 2 [K00622; EC 2.3.1.5]
- 105578500: UDP-glucuronosyltransferase 1-3-like [K00699; EC 2.4.1.17]
- 105578518: UDP-glucuronosyltransferase 1-1 isoform X1 [K00699; EC 2.4.1.17]
- UGT2B15 (105596103): UDP-glucuronosyltransferase 2B15 [K00699; EC 2.4.1.17]
- 105596104: UDP-glucuronosyltransferase 2B18 isoform X1 [K00699; EC 2.4.1.17]
- 105596105: UDP-glucuronosyltransferase 2B9-like [K00699; EC 2.4.1.17]
- 105596174: UDP-glucuronosyltransferase 2B33 isoform X1 [K00699; EC 2.4.1.17]
- UGT2B4 (105596175): UDP-glucuronosyltransferase 2B4 isoform X1 [K00699; EC 2.4.1.17]
- 105596177: UDP-glucuronosyltransferase 2B19 [K00699; EC 2.4.1.17]
- UGT2A3 (105596178): UDP-glucuronosyltransferase 2A3 [K00699; EC 2.4.1.17]
- UGT2A1 (105596183): UDP-glucuronosyltransferase 2A1 isoform X1 [K00699; EC 2.4.1.17]
- MGST2 (105580794): microsomal glutathione S-transferase 2 isoform X1 [K00799; EC 2.5.1.18]
- GSTO1 (105581920): glutathione S-transferase omega-1 [K00799; EC 2.5.1.18]
- GSTO2 (105581921): glutathione S-transferase omega-2 [K00799; EC 2.5.1.18]
- MGST1 (105585095): microsomal glutathione S-transferase 1 [K00799; EC 2.5.1.18]
- GSTA4 (105590377): glutathione S-transferase A4 [K00799; EC 2.5.1.18]
- 105590387: glutathione S-transferase A3 [K00799; EC 2.5.1.18]
- GSTA5 (105590392): glutathione S-transferase A5 [K00799; EC 2.5.1.18]
- 105590401: glutathione S-transferase A1-like [K00799; EC 2.5.1.18]
- GSTA1 (105590413): glutathione S-transferase A1 [K00799; EC 2.5.1.18]
- 105593719: glutathione S-transferase A2-like [K00799; EC 2.5.1.18]
- GSTM4 (105594346): glutathione S-transferase Mu 4 isoform X1 [K00799; EC 2.5.1.18]
- 105594347: glutathione S-transferase Mu 1 [K00799; EC 2.5.1.18]
- GSTM2 (105594349): glutathione S-transferase Mu 2 isoform X1 [K00799; EC 2.5.1.18]
- GSTM3 (105594350): glutathione S-transferase Mu 3 isoform X1 [K00799; EC 2.5.1.18]
- 105594404: glutathione S-transferase Mu 5-like [K00799; EC 2.5.1.18]
- 105594405: uncharacterized protein LOC105594405 [K00799; EC 2.5.1.18]
- MGST3 (105598278): microsomal glutathione S-transferase 3 isoform X1 [K00799; EC 2.5.1.18]
- 105599377: glutathione S-transferase theta-1 isoform X1 [K00799; EC 2.5.1.18]
- GSTT2B (105599379): glutathione S-transferase theta-2B [K00799; EC 2.5.1.18]
- 105599415: glutathione S-transferase theta-4 [K00799; EC 2.5.1.18]
- 105598766: sulfotransferase 1A3 [K01014; EC 2.8.2.1]
- 105599782: LOW QUALITY PROTEIN: sulfotransferase 1A1-like [K01014; EC 2.8.2.1]
- EPHX1 (105576938): epoxide hydrolase 1 [K01253; EC 3.3.2.9]
- HPGDS (105572356): hematopoietic prostaglandin D synthase [K04097; EC 5.3.99.2, 2.5.1.18]
- CYP1A1 (105600061): cytochrome P450 1A1 isoform X1 [K07408; EC 1.14.14.1]
- CYP1A2 (105600060): cytochrome P450 1A2 [K07409; EC 1.14.14.1]
- CYP1B1 (105597190): cytochrome P450 1B1 isoform X1 [K07410; EC 1.14.14.1]
- 105576142: LOW QUALITY PROTEIN: cytochrome P450 2C3-like [K07413; EC 1.14.14.1]
- CYP2C76 (105581754): cytochrome P450 2C3-like [K07413; EC 1.14.14.1]
- CYP2E1 (105598973): cytochrome P450 family 2 subfamily E1 [K07415; EC 1.14.14.-]
- 105599024: cytochrome P450 family 2 subfamily E1 [K07415; EC 1.14.14.-]
- 105584469: cytochrome P450 3A4-like [K07424; EC 1.14.14.1]
- SULT2A1 (105595217): LOW QUALITY PROTEIN: bile salt sulfotransferase [K11822; EC 2.8.2.14]
- PTGS2 (105579902): prostaglandin G/H synthase 2 [K11987; EC 1.14.99.1]
- GSTK1 (105584644): glutathione S-transferase kappa 1 isoform X1 [K13299; EC 2.5.1.18]
- HSD11B1 (105577073): corticosteroid 11-beta-dehydrogenase isozyme 1 isoform X1 [K15680; EC 1.1.1.146]
- HSD11B1L (105591834): hydroxysteroid 11-beta-dehydrogenase 1-like protein isoform X1 [K15680; EC 1.1.1.146]
- CYP2A13 (105597997): cytochrome P450 2A13 [K17685; EC 1.14.14.1]
- CYP2A23 (105598000): cytochrome P450 2A13-like isoform X1 [K17685; EC 1.14.14.1]
- CYP2A26 (105598006): cytochrome P450 2A13-like [K17685; EC 1.14.14.1]
- CYP3A4 (105584402): cytochrome P450 3A8 isoform X1 [K17689; EC 1.14.13.32, 1.14.14.55, 1.14.14.56, 1.14.14.57, 1.14.14.73, 1.14.14.-]
- CYP3A166 (105584398): cytochrome P450 3A7 isoform X1 [K17691; EC 1.14.14.1]
- CYP3A43 (105584405): cytochrome P450 3A43 isoform X1 [K17692; EC 1.14.14.1]
- CYP2C93 (105576140): cytochrome P450 2C20-like [K17718; EC 1.14.14.1]
- CYP2C8 (105576141): cytochrome P450 2C20 isoform X1 [K17718; EC 1.14.14.1]
- 105587200: cytochrome P450 2C20 [K17718; EC 1.14.14.1]
- CYP2C19B (105575618): cytochrome P450 2C9-like [K17719; EC 1.14.14.51, 1.14.14.52, 1.14.14.53, 1.14.14.-]
- 105581138: cytochrome P450 2C9-like [K17719; EC 1.14.14.51, 1.14.14.52, 1.14.14.53, 1.14.14.-]
- CYP2C9 (105586929): cytochrome P450 2C9-like [K17719; EC 1.14.14.51, 1.14.14.52, 1.14.14.53, 1.14.14.-]
- CYP2C19 (105586938): cytochrome P450 2C9 [K17719; EC 1.14.14.51, 1.14.14.52, 1.14.14.53, 1.14.14.-]
- CYP2C18 (105586945): cytochrome P450 2C18 isoform X1 [K17720; EC 1.14.14.1]
- GSTP1 (105577345): glutathione S-transferase P [K23790; EC 2.5.1.18]

The pathway described above: Chemical carcinogenesis - DNA adducts - Cercocebus atys (sooty mangabey)
KEGG pathway caty05204
Class: Human Diseases > Cancer: overview
